A KEGG organism pathway
Organism: Cryptococcus depauperatus (Eukaryotes > Fungi > Basidiomycetes > Tremellomycetes)
Derived from the reference map by orthology, which does not show that the pathway is active here.

## Reaction sequence 1
(1) Triacylglycerol => 1,2-Diacyl-sn-glycerol. Triacylglycerol + H2O <=> 1,2-Diacyl-sn-glycerol + Fatty acid (R02250, EC 3.1.1.3). Catalysed by triacylglycerol lipase: L203_102049 (91086261), L203_105745 (91089954); lipase ATG15: L203_100920 (91085134).
(2) 1,2-Diacyl-sn-glycerol => 1-Acylglycerol. 1,2-Diacyl-sn-glycerol + H2O <=> 1-Acylglycerol + Fatty acid (R02687, EC 3.1.1.3). Catalysed by triacylglycerol lipase: L203_102049, L203_105745; lipase ATG15: L203_100920.
(3) 1-Acylglycerol => Glycerol. 1-Acylglycerol + H2O <=> Glycerol + Fatty acid (R01351, EC 3.1.1.23). Catalysed by acylglycerol lipase: L203_100480 (91084696), L203_104958 (91089167).

## Reaction sequence 2 (genes listed for only part of it)
(1) sn-Glycerol 3-phosphate => 1-Acyl-sn-glycerol 3-phosphate. sn-Glycerol 3-phosphate + Acyl-CoA <=> 1-Acyl-sn-glycerol 3-phosphate + CoA (R00851, EC 2.3.1.15). Catalysed by glycerol-3-phosphate O-acyltransferase / dihydroxyacetone phosphate acyltransferase: L203_100811 (91085025), L203_106112 (91090320).
(2) 1-Acyl-sn-glycerol 3-phosphate => Phosphatidate. Phosphatidate + CoA <=> 1-Acyl-sn-glycerol 3-phosphate + Acyl-CoA (R02241, EC 2.3.1.51). Catalysed by lysophosphatidate acyltransferase: L203_101148 (91085362), L203_103943 (91088153); lysophospholipid acyltransferase: L203_103611 (91087822).
(3) Phosphatidate => 1,2-Diacyl-sn-glycerol. Phosphatidate + H2O <=> 1,2-Diacyl-sn-glycerol + Orthophosphate (R02239, EC 3.1.3.4). Catalysed by phosphatidate phosphatase LPIN: L203_103996 (91088206); diacylglycerol diphosphate phosphatase / phosphatidate phosphatase: L203_104891 (91089100), L203_106436 (91090644).
(4) 1,2-Diacyl-sn-glycerol => Triacylglycerol. Reaction R02251. No gene is listed for this step.

## Further reactions
- Glycerol => sn-Glycerol 3-phosphate. ATP + Glycerol <=> ADP + sn-Glycerol 3-phosphate (R00847, EC 2.7.1.30). Catalysed by glycerol kinase: L203_100157 (91084373).
- 1-Acylglycerol => 1,2-Diacyl-sn-glycerol. Acyl-CoA + 1-Acylglycerol <=> CoA + 1,2-Diacyl-sn-glycerol (R03755, EC 2.3.1.22). Catalysed by 2-acylglycerol O-acyltransferase 2: L203_103209 (91087420).
- 1,2-Diacyl-sn-glycerol => Triacylglycerol. Phospholipid + 1,2-Diacyl-sn-glycerol <=> Lysophospholipid + Triacylglycerol (R05333, EC 2.3.1.158). Catalysed by phospholipid:diacylglycerol acyltransferase: L203_106301 (91090509).
- 1-Acylglycerol => 1,2-Diacyl-sn-glycerol. 2,3-Dehydroacyl-CoA + 1-Acylglycerol <=> CoA + 1,2-Diacyl-sn-glycerol (R03756, EC 2.3.1.22). Catalysed by 2-acylglycerol O-acyltransferase 2: L203_103209.
- Glycerone => Glycerone phosphate. ATP + Glycerone <=> ADP + Glycerone phosphate (R01011, EC 2.7.1.29). Catalysed by triose/dihydroxyacetone kinase / FAD-AMP lyase (cyclizing): L203_101020 (91085234), L203_104863 (91089072).
- D-Glyceraldehyde <=> D-Glycerate. D-Glyceraldehyde + NAD+ + H2O <=> D-Glycerate + NADH + H+ (R01752, EC 1.2.1.3). Catalysed by aldehyde dehydrogenase (NAD+): L203_101206 (91085420), L203_103783 (91087993), L203_106424 (91090632); aldehyde dehydrogenase family 7 member A1: L203_104802 (91089011).
- Glycerol <=> Glycerone. Glycerol + NADP+ <=> Glycerone + NADPH + H+ (R01039, EC 1.1.1.156). Catalysed by glycerol 2-dehydrogenase (NADP+): L203_100269 (91084485).
- Glycerol <=> D-Glyceraldehyde. Glycerol + NADP+ <=> D-Glyceraldehyde + NADPH + H+ (R01041, EC 1.1.1.2). Catalysed by alcohol dehydrogenase (NADP+): L203_100788 (91085002).

Name of this pathway: Glycerolipid metabolism - Cryptococcus depauperatus
KEGG pathway cdep00561
Class: Metabolism > Lipid metabolism

## Modules complete in this genome
- Acylglycerol degradation (M00098)
